Organism: Leucobacter triazinivorans JW-1, genome GCF_004208635.1 (Actinomycetota); 3 of 9 orthologous groups of one pathway present.

- UbiA, 4-hydroxybenzoate polyprenyltransferase (COG0382; EC 2.5.1.39): EVS81_RS07615 (WP_130109846.1, 391 aa)
  an all-trans-polyprenyl diphosphate + 4-hydroxybenzoate = a 4-hydroxy-3-(all-trans-polyprenyl)benzoate + diphosphate
- UbiH, 2-polyprenyl-6-methoxyphenol hydroxylase (COG0654; EC 1.14.13.240): EVS81_RS13845 (WP_130110885.1, 416 aa), EVS81_RS13865 (WP_130110889.1, 635 aa), EVS81_RS14320 (WP_130110971.1, 404 aa)
  a 2-(all-trans-polyprenyl)phenol + NADPH + O2 + H(+) = a 3-(all-trans-polyprenyl)benzene-1,2-diol + NADP(+) + H2O
- UbiG, 2-polyprenyl-6-hydroxyphenol methylase (COG2227; EC 2.1.1.222): EVS81_RS01425 (WP_130108810.1, 222 aa), EVS81_RS07550 (WP_130109834.1, 241 aa), EVS81_RS14325 (WP_240739871.1, 229 aa)
  a 3-(all-trans-polyprenyl)benzene-1,2-diol + S-adenosyl-L-methionine = a 2-methoxy-6-(all-trans-polyprenyl)phenol + S-adenosyl-L-homocysteine + H(+)
Not found in this genome: UbiC (COG3161), UbiD (COG0043), UbiX (COG0163), AarF (COG0661), COQ7 (COG2941), COQ4 (COG5031)

Pathway or system: Ubiquinone biosynthesis.
